Organism: Mus musculus
Source: Rat Genome Database disease ontology annotations
Evidence codes: ISO sequence orthology

Genes annotated directly (4):
- Col4a3 (collagen, type IV, alpha 3): ISO from CTD; ISO from OMIM; ISO from ClinVar PMID:12028435
- Col4a4 (collagen, type IV, alpha 4): ISO from ClinVar PMID:11375996
- Col4a5 (collagen, type IV, alpha 5): ISO from ClinVar PMID:12028435
- Myh9 (myosin, heavy polypeptide 9, non-muscle): ISO PMID:12500226

Disease: Alport syndrome 3A
An Alport syndrome that has material basis in heterozygous mutation in the COL4A3 gene.
Identifier: DOID:0110032
Synonyms: ALPORT SYNDROME, AUTOSOMAL-DOMINANT; ATS3A; AUTOSOMAL DOMINANT ALPORT SYNDROME; autosomal dominant Alport syndrome 3A; renal failure, and sensorineural hearing loss
Parent terms: is a autosomal dominant disease; is a Alport syndrome
